Organism: Dioscorea rotundata
Source: DrotundataCyc enzyme list, placed on PMN pathways by enzyme name (computationally predicted pathway/genome database)

Reaction steps:
1. dioxygen + myo-inositol => aldehydo-D-glucuronate + H+ + H2O (EC 1.13.99.1)
   enzyme: myo-inositol oxygenase, encoded by DRNTG_14792, DRNTG_04211, DRNTG_27393
2. D-glucopyranuronate + ATP => α-D-glucuronate 1-phosphate + ADP + H+ (EC 2.7.1.43)
   enzyme: glucuronokinase, encoded by DRNTG_23930
3. H+ + α-D-glucuronate 1-phosphate + UTP <=> UDP-α-D-glucuronate + diphosphate (EC 2.7.7.44)
   enzyme: glucuronate-1-phosphate uridylyltransferase, encoded by DRNTG_30248

Genes (5): DRNTG_14792, DRNTG_04211, DRNTG_27393, DRNTG_23930, DRNTG_30248

Pathway name: UDP-α-D-glucuronate biosynthesis (from myo-inositol)

Identifier: PWY-4841
Synonyms: UDP-D-GlcA biosynthesis; UDP-D-glucuronic acid biosynthesis; inositol oxidation pathway
Pathway class: Cyclitol Degradation; UDP-sugar Biosynthesis
Linked pathways: UDP-α-D-glucuronate -> UDP-α-D-galacturonate biosynthesis I (from UDP-D-glucuronate) -> UDP-α-D-xylose biosynthesis
Evidence in the reference record: experimental
References: PMID 14976233, 15660207, 11554483, 5570433

Summary (from the reference record of this pathway):
General Background In plants, a large amount of the cell-wall biomass is derived from the precursor UDP-glucuronate (UDP-GlcA) through the complex interconversion of nucleotide sugars (for review see [PMID 15134748]). UDP-GlcA is converted to a number of other sugars including UDP-galacturonate, UDP-xylose and UDP-arabinose. UDP-GlcA is synthesized in plants via two independent routes. The more predominant route involves the direct oxidation of UDP-glucose by UDP-glucose dehydrogenase (see UDP-α-D-glucose + H2O + 2 NAD+ => UDP-α-D-glucuronate + 2 NADH + 3 H+). A second pathway (this pathway) however has been described in plants and relies on the oxygenation of myo-inositol. Free myo-inositol is synthesized from glucose-6-phosphate, phytate or acquired from exogenous sources. Key Notes on the Enzymes: Within the inositol oxygenase pathway, myo-inositol is converted into free GlcA by myo-inositol oxygenase (MIOX, EC 1.13.99.1). This enzyme is a key committing step in the pathway as it catalyzes the thermodynamically irreversible oxygenative cleavage of myo-inositol to GlcA. The second step of the pathway involves the conversion of GlcA into GlcA 1-phosphate. This reaction is catalyzed by a glucuronokinase in the presence of ATP and Mg2+. This catalytic activity has been reported in several plants (for example, Zea mays, Nicotiana tabacum, and Glycine max ). It was first characterized in more detail only in Phaseolus aureus and Lilium longifolium [PMID 192151, 13661996], but work on the latter enzyme eventually allowed for the identification of a full-length functional glucuronokinase in Arabidopsis thaliana [PMID 19951951]. The last step of the pathway is catalyzed by enzymes with UDP-glucuronate pyrophosphate activity. One enzyme partially purified from barley seedlings was shown to catalyze the conversion of GlcA 1-phosphate into UDP-GlcA [PMID 5570433]. The study of this enzyme suggested that the production of UDP-GlcA from myo-inositol might be the predominant route in young barley seedlings. A second enzyme isolated from pea sprouts was also shown to catalyze this reaction. Interestingly, this enzyme was able to convert a wide range of monosaccharides 1-phosphate to their activated UDP-sugar form. This enzyme was postulated to be involved in the formation of UDP-sugars at the end of salvage pathways in higher plants [PMID 15326166].
